Glyoxylate and dicarboxylate metabolism in Methylogaea oryzae JCM 16910
Subsystem of EMBL GEMs Methylogaea oryzae JCM 16910, a genome-scale metabolic model of Methylogaea oryzae JCM 16910. It holds 3 reactions and 2 genes.
The model file names no subsystems; reactions are grouped by the subsystem or pathway that their identifiers have in BiGG, VMH, KEGG or MetaCyc, so a group may be only a fragment of its pathway.

- Formate [cytosol] + 2 Ferricytochrome c6 [periplasm] -> CO2 [cytosol] + H+ [cytosol] + 2 Ferrocytochrome c6 [periplasm]. Formate Dehydrogenase (ferrocytochrome c6) (periplasm), encoded by WP_054772646.1.
- Glyoxylate + H2O + O2 -> H+ + Hydrogen peroxide + Oxalate in the cytosol. Glyoxylate dehydrogenase (EC 1.2.3.5), encoded by WP_054773521.1.
- Glyoxylate + L-Serine <-> Glycine + Hydroxypyruvate in the cytosol. Serine-glyoxilate aminotransferase (EC 2.6.1.45), no gene assigned.